Organism: Petunia axillaris
Source: MapMan bin assignment (PLAZA 5.0)

Genes assigned to this bin (1):
- Peaxi162Scf00016g00426

MapMan bin: Chromatin organisation > DNA methylation > RNA-directed DNA methylation (RdDM) pathway > DNA methylation accessory complex (DDR) > component DRD1
Identifier: 12.5.1.14.1
Parent bin: Chromatin organisation > DNA methylation > RNA-directed DNA methylation (RdDM) pathway > DNA methylation accessory complex (DDR)
